A KEGG organism pathway
Organism: Pseudomonas kielensis (Prokaryotes > Bacteria > other Gammaproteobacteria > Pseudomonas)
Derived from the reference map by orthology, which does not show that the pathway is active here.

Reactions
Acetyl-CoA <=> Acetyl phosphate. Acetyl-CoA + Orthophosphate <=> CoA + Acetyl phosphate (R00230, EC 2.3.1.8). Catalysed by phosphate acetyltransferase: pta (Q1W70_05835).
L-Glutamate => 2-Oxoglutarate. L-Glutamate + NAD+ + H2O <=> 2-Oxoglutarate + Ammonia + NADH + H+ (R00243, EC 1.4.1.2). Catalysed by glutamate dehydrogenase: Q1W70_24235.
Taurine => 5-L-Glutamyl-taurine. (5-L-Glutamyl)-peptide + Taurine <=> Peptide + 5-L-Glutamyl-taurine (R01687, EC 2.3.2.2). Catalysed by gamma-glutamyltranspeptidase / glutathione hydrolase: ggt (Q1W70_06675).
Taurine => Aminoacetaldehyde + Sulfite. Taurine + 2-Oxoglutarate + Oxygen <=> Sulfite + Aminoacetaldehyde + Succinate + CO2 (R05320, EC 1.14.11.17). Catalysed by taurine dioxygenase: tauD (Q1W70_09020).

This pathway is Taurine and hypotaurine metabolism - Pseudomonas kielensis.
KEGG pathway pkj00430
Class: Metabolism > Metabolism of other amino acids
